Dimethylallyl diphosphate biosynthesis in Porphyromonas somerae

Class: Isoprenoid biosynthesis. Proteins placed by automatic annotation (unreviewed entries).

Sub-pathway: dimethylallyl diphosphate from (2E)-4-hydroxy-3-methylbutenyl diphosphate
Step 1 of 1: 4-hydroxy-3-methylbut-2-enyl diphosphate reductase (EC 1.17.7.4). Genes: ispH (HMPREF3185_00589, A0A134BBA5)
  isopentenyl diphosphate + 2 oxidized [2Fe-2S]-[ferredoxin] + H2O = (2E)-4-hydroxy-3-methylbut-2-enyl diphosphate + 2 reduced [2Fe-2S]-[ferredoxin] + 2 H(+) [RHEA:24488]
  dimethylallyl diphosphate + 2 oxidized [2Fe-2S]-[ferredoxin] + H2O = (2E)-4-hydroxy-3-methylbut-2-enyl diphosphate + 2 reduced [2Fe-2S]-[ferredoxin] + 2 H(+) [RHEA:24825]
